Organism: Desulfacinum hydrothermale DSM 13146. Proteins placed by automatic annotation (unreviewed entries).

Member: dTDP-4-dehydrorhamnose 3,5-epimerase (EC 5.1.3.13). Genes: SAMN02746041_00447 (A0A1W1X222)
  dTDP-4-dehydro-6-deoxy-alpha-D-glucose = dTDP-4-dehydro-beta-L-rhamnose [RHEA:16969]
Member: dTDP-4-dehydrorhamnose reductase (EC 1.1.1.133). Genes: SAMN02746041_00448 (A0A1W1X2G8)
  dTDP-beta-L-rhamnose + NADP(+) = dTDP-4-dehydro-beta-L-rhamnose + NADPH + H(+) [RHEA:21796]

Pathway: dTDP-L-rhamnose biosynthesis (carbohydrate biosynthesis) in Desulfacinum hydrothermale DSM 13146.
